Pathway: Longevity regulating pathway - Neogale vison (American mink)
KEGG pathway nvs04211
Organism: Neogale vison (American mink) (Eukaryotes > Animals > Mammals > Carnivora)
The steps and any description are KEGG's general ones. This genome's genes are matched to them by orthology.
Class: Organismal Systems > Aging

Interactions and regulation (reference wiring, genes placed by orthology)
Key: -> activation, -| inhibition, => induced expression, =| repressed expression, --- binding, -+- dissociation, ..> indirect effect, -/- lost interaction, ... state change.
KL -| INSR; IRS1 group (IRS1, IRS2, IRS4, 122896052 [IRS3])
INSR -> IRS1 group
IRS1 group -> PIK3CD group (PIK3CD, PIK3CA, PIK3CB, PIK3R3, PIK3R2, PIK3R1)
PIK3CD group -> Phosphatidylinositol-3,4,5-trisphosphate
Phosphatidylinositol-3,4,5-trisphosphate -> AKT1/AKT2/AKT3
AKT1/AKT2/AKT3 -> ADCY1 group (ADCY1, ADCY2, ADCY3, ADCY4, ADCY5, ADCY6, ADCY7, ADCY8, ADCY9)
AKT1/AKT2/AKT3 -> MTOR/RPTOR/AKT1S1 (phosphorylation)
AKT1/AKT2/AKT3 -| the complex of TSC2 + TSC1
AKT1/AKT2/AKT3 -| FOXO1/FOXO3 (phosphorylation)
ADCY1 group -> 3',5'-Cyclic AMP
3',5'-Cyclic AMP -> PRKACB/PRKACA
PRKACB/PRKACA -| FOXO1/FOXO3 (phosphorylation)
PRKACB/PRKACA => EHMT2/EHMT1
FOXO1/FOXO3 => SOD2; CAT; ATG5
the complex of TSC2 + TSC1 -| RHEB
RHEB -> MTOR/RPTOR/AKT1S1
MTOR/RPTOR/AKT1S1 -> RPS6KB1/RPS6KB2 (phosphorylation)
MTOR/RPTOR/AKT1S1 -| the complex of ULK1 + RB1CC1 + ATG13 + ATG101; EIF4EBP1 (phosphorylation)
EIF4EBP1 -| EIF4E group (EIF4E, EIF4E1B, EIF4E2, 122897992 [EIF4E], 122907697 [EIF4E])
INS -> INSR
IGF1 -> IGF1R
IGF1R -> HRAS group (HRAS, KRAS, NRAS, 122899136 [NRAS])
HRAS group -> PIK3CD group
KL -| IGF1R
Sirolimus -> MTOR/RPTOR/AKT1S1
ADIPOQ -> ADIPOR2/ADIPOR1
ADIPOR2/ADIPOR1 -> APPL1
APPL1 -> Calcium cation
Calcium cation -> CAMKK2
CAMKK2 -> PRKAA1 group (PRKAA1, PRKAA2, PRKAB2, PRKAB1, PRKAG1, PRKAG3, PRKAG2); CAMK4 (phosphorylation)
PRKAA1 group -> the complex of TSC2 + TSC1 (phosphorylation)
PRKAA1 group -> NAD+
PRKAA1 group -| MTOR/RPTOR/AKT1S1
PRKAA1 group -> FOXO1/FOXO3
NAD+ -> SIRT1
SIRT1 -> PPARGC1A; FOXO1/FOXO3
SIRT1 -| BAX; TP53; NFKB1/RELA; PPARG
CAMK4 => PPARGC1A (indirect effect)
Metformin -> PRKAA1 group (indirect effect)
Metformin -| MTOR/RPTOR/AKT1S1 (indirect effect)
AMP -> STK11 (indirect effect)
STK11 -> PRKAA1 group (phosphorylation)
TP53 => SESN1/SESN3/SESN2
SESN1/SESN3/SESN2 -> PRKAA1 group
Resveratrol -> SIRT1 (indirect effect)

Genes
PIK3CD (122899425): phosphatidylinositol 4,5-bisphosphate 3-kinase catalytic subunit delta isoform isoform X1 [K00922; EC 2.7.1.153]
PIK3CA (122908712): phosphatidylinositol 4,5-bisphosphate 3-kinase catalytic subunit alpha isoform [K00922; EC 2.7.1.153]
PIK3CB (122908899): phosphatidylinositol 4,5-bisphosphate 3-kinase catalytic subunit beta isoform [K00922; EC 2.7.1.153]
BAX (122911843): apoptosis regulator BAX [K02159]
NFKB1 (122889330): nuclear factor NF-kappa-B p105 subunit isoform X1 [K02580]
PIK3R3 (122899916): phosphatidylinositol 3-kinase regulatory subunit gamma [K02649]
PIK3R2 (122909588): phosphatidylinositol 3-kinase regulatory subunit beta [K02649]
PIK3R1 (122918946): phosphatidylinositol 3-kinase regulatory subunit alpha isoform X1 [K02649]
HRAS (122913220): GTPase HRas isoform X1 [K02833]
EIF4E (122889362): eukaryotic translation initiation factor 4E [K03259]
122897992: eukaryotic translation initiation factor 4E-like [K03259]
EIF4E1B (122901791): eukaryotic translation initiation factor 4E type 1B [K03259]
EIF4E2 (122902422): eukaryotic translation initiation factor 4E type 2 isoform X1 [K03259]
122907697: eukaryotic translation initiation factor 4E type 2-like [K03259]
CAT (122912833): catalase [K03781; EC 1.11.1.6]
PRKACB (122900129): cAMP-dependent protein kinase catalytic subunit beta isoform X1 [K04345; EC 2.7.11.11]
PRKACA (122909651): cAMP-dependent protein kinase catalytic subunit alpha [K04345; EC 2.7.11.11]
ATF4 (122891883): cyclic AMP-dependent transcription factor ATF-4 [K04374]
ATF2 (122902614): cyclic AMP-dependent transcription factor ATF-2 isoform X1 [K04450]
TP53 (122906719): cellular tumor antigen p53 [K04451]
AKT1 (122894172): RAC-alpha serine/threonine-protein kinase [K04456; EC 2.7.11.1]
AKT2 (122912036): RAC-beta serine/threonine-protein kinase isoform X1 [K04456; EC 2.7.11.1]
AKT3 (122918524): RAC-gamma serine/threonine-protein kinase isoform X1 [K04456; EC 2.7.11.1]
INS (122914590): insulin [K04526]
INSR (122909778): insulin receptor isoform X1 [K04527; EC 2.7.10.1]
SOD2 (122902858): superoxide dismutase [Mn], mitochondrial [K04564; EC 1.15.1.1]
RPS6KB1 (122906505): ribosomal protein S6 kinase beta-1 isoform X1 [K04688; EC 2.7.11.1]
RPS6KB2 (122913186): ribosomal protein S6 kinase beta-2 isoform X1 [K04688; EC 2.7.11.1]
RELA (122913121): transcription factor p65 [K04735]
IGF1R (122893272): insulin-like growth factor 1 receptor [K05087; EC 2.7.10.1]
IGF1 (122891725): insulin-like growth factor I isoform X1 [K05459]
CAMK4 (122916928): calcium/calmodulin-dependent protein kinase type IV [K05869; EC 2.7.11.17]
CREB1 (122902244): cyclic AMP-responsive element-binding protein 1 isoform X1 [K05870]
IRS2 (122907240): insulin receptor substrate 2 [K07187]
PRKAA1 (122894750): 5'-AMP-activated protein kinase catalytic subunit alpha-1 isoform X1 [K07198; EC 2.7.11.31]
PRKAA2 (122900018): 5'-AMP-activated protein kinase catalytic subunit alpha-2 isoform X1 [K07198; EC 2.7.11.31]
PRKAB2 (122900404): 5'-AMP-activated protein kinase subunit beta-2 isoform X1 [K07199]
PRKAB1 (122903371): 5'-AMP-activated protein kinase subunit beta-1 [K07199]
PRKAG1 (122891254): 5'-AMP-activated protein kinase subunit gamma-1 isoform X1 [K07200]
PRKAG3 (122901740): 5'-AMP-activated protein kinase subunit gamma-3 [K07200]
PRKAG2 (122905216): 5'-AMP-activated protein kinase subunit gamma-2 isoform X1 [K07200]
FOXO1 (122907042): forkhead box protein O1 [K07201]
PPARGC1A (122890143): peroxisome proliferator-activated receptor gamma coactivator 1-alpha isoform X1 [K07202]
MTOR (122899446): serine/threonine-protein kinase mTOR [K07203; EC 2.7.11.1]
RPTOR (122905906): regulatory-associated protein of mTOR [K07204]
EIF4EBP1 (122889886): eukaryotic translation initiation factor 4E-binding protein 1 [K07205]
TSC1 (122917138): hamartin [K07206]
TSC2 (122896129): tuberin isoform X1 [K07207]
RHEB (122905217): GTP-binding protein Rheb [K07208]
ADIPOQ (122908788): adiponectin [K07296]
ADIPOR2 (122892060): adiponectin receptor protein 2 isoform X1 [K07297]
ADIPOR1 (122918804): adiponectin receptor protein 1 [K07297]
STK11 (122909957): serine/threonine-protein kinase STK11 isoform X1 [K07298; EC 2.7.11.1]
CAMKK2 (122903449): calcium/calmodulin-dependent protein kinase kinase 2 isoform X1 [K07359; EC 2.7.11.17]
KRAS (122892446): GTPase KRas isoform X1 [K07827]
122899136: LOW QUALITY PROTEIN: GTPase NRas-like [K07828]
NRAS (122900359): GTPase NRas [K07828]
ADCY1 (122904661): adenylate cyclase type 1 [K08041; EC 4.6.1.1]
ADCY2 (122896073): adenylate cyclase type 2 [K08042; EC 4.6.1.1]
ADCY3 (122915263): adenylate cyclase type 3 [K08043; EC 4.6.1.1]
ADCY4 (122893638): adenylate cyclase type 4 [K08044; EC 4.6.1.1]
ADCY5 (122908870): adenylate cyclase type 5 isoform X1 [K08045; EC 4.6.1.1]
ADCY6 (122892410): adenylate cyclase type 6 [K08046; EC 4.6.1.1]
ADCY7 (122911463): adenylate cyclase type 7 isoform X1 [K08047; EC 4.6.1.1]
ADCY8 (122904294): adenylate cyclase type 8 [K08048; EC 4.6.1.1]
ADCY9 (122895879): adenylate cyclase type 9 [K08049; EC 4.6.1.1]
ATG13 (122912884): autophagy-related protein 13 isoform X1 [K08331]
ATG5 (122904214): autophagy protein 5 isoform X1 [K08339]
PPARG (122909195): peroxisome proliferator-activated receptor gamma isoform X1 [K08530]
APPL1 (122909321): DCC-interacting protein 13-alpha isoform X1 [K08733]
CREB5 (122904940): cyclic AMP-responsive element-binding protein 5 isoform X1 [K09047]
CREB3L2 (122905111): cyclic AMP-responsive element-binding protein 3-like protein 2 isoform X1 [K09048]
CREB3L3 (122910819): cyclic AMP-responsive element-binding protein 3-like protein 3 isoform X1 [K09048]
CREB3L1 (122912878): cyclic AMP-responsive element-binding protein 3-like protein 1 [K09048]
CREB3 (122917481): cyclic AMP-responsive element-binding protein 3 isoform X1 [K09048]
CREB3L4 (122918221): cyclic AMP-responsive element-binding protein 3-like protein 4 isoform X1 [K09048]
ATF6B (122911345): cyclic AMP-dependent transcription factor ATF-6 beta [K09049]
FOXO3 (122904039): forkhead box protein O3 [K09408]
SESN1 (122904003): sestrin-1 isoform X1 [K10141]
SESN3 (122912471): sestrin-3 isoform X1 [K10141]
SIRT1 (122900725): NAD-dependent protein deacetylase sirtuin-1 isoform X1 [K11411; EC 2.3.1.286]
EHMT2 (122911459): histone-lysine N-methyltransferase EHMT2 isoform X1 [K11420; EC 2.1.1.355]
EHMT1 (122917049): histone-lysine N-methyltransferase EHMT1 isoform X1 [K11420; EC 2.1.1.355]
KL (122907012): klotho [K14756; EC 3.2.1.31]
IRS1 (122902369): insulin receptor substrate 1 [K16172]
AKT1S1 (122911802): proline-rich AKT1 substrate 1 isoform X1 [K16184]
122896052: insulin receptor substrate 3 [K17445]
IRS4 (122897407): insulin receptor substrate 4 [K17446]
RB1CC1 (122904603): RB1-inducible coiled-coil protein 1 isoform X1 [K17589]
ATG101 (122891893): autophagy-related protein 101 [K19730]
SESN2 (122899650): sestrin-2 isoform X1 [K20394]
ULK1 (122903104): serine/threonine-protein kinase ULK1 isoform X1 [K21357; EC 2.7.11.1]
